# Phytohormone action > strigolactone

Organism: Capsicum annuum
Source: MapMan bin assignment (PLAZA 5.0)

Phytohormone action > strigolactone > biosynthesis (4):
- CAN.G20.2
- CAN.G223.16
- CAN.G899.28
- CAN.G552.8

Phytohormone action > strigolactone > perception and signal transduction (12):
CAN.G1013.21, CAN.G1081.14, CAN.G1148.8, CAN.G143.16, CAN.G19.14, CAN.G1914.1, CAN.G195.40, CAN.G234.17, CAN.G33.17, CAN.G574.30, CAN.G724.21, CAN.G992.1

Identifier: 11.9
Parent bin: Phytohormone action
Child terms with annotated genes: Phytohormone action > strigolactone > biosynthesis (4); Phytohormone action > strigolactone > perception and signal transduction (12)
